Organism: Dethiosulfatarculus sandiegensis. Proteins placed by automatic annotation (unreviewed entries).

Sub-pathway: L-leucine from 3-methyl-2-oxobutanoate
Step 1 of 4: 2-isopropylmalate synthase (EC 2.3.3.13). Genes: leuA (X474_18990, A0A0D2JSE8)
  3-methyl-2-oxobutanoate + acetyl-CoA + H2O = (2S)-2-isopropylmalate + CoA + H(+) [RHEA:21524]
Step 2 of 4: 3-isopropylmalate dehydratase (EC 4.2.1.33). Genes: leuC (X474_00350, A0A0D2GM83), leuD (X474_00345, A0A0D2JJG5)
  (2R,3S)-3-isopropylmalate = (2S)-2-isopropylmalate [RHEA:32287]
Step 4 of 4: branched-chain-amino-acid transaminase (EC 2.6.1.42). Genes: X474_21990 (A0A0D2GAI5)
  L-valine + 2-oxoglutarate = 3-methyl-2-oxobutanoate + L-glutamate [RHEA:24813]
  L-leucine + 2-oxoglutarate = 4-methyl-2-oxopentanoate + L-glutamate [RHEA:18321]
  L-isoleucine + 2-oxoglutarate = (S)-3-methyl-2-oxopentanoate + L-glutamate [RHEA:24801]

Pathway: L-leucine biosynthesis (amino-acid biosynthesis) in Dethiosulfatarculus sandiegensis.
